Protein modification > phosphorylation > protein serine/threonine phosphatase superfamily > PPP Fe-Zn-dependent phosphatase families > PP4-class phosphatase complex
Selaginella moellendorffii, MapMan bin assignment (PLAZA 5.0)

Identifier: 18.4.25.1.3
Parent bin: Protein modification > phosphorylation > protein serine/threonine phosphatase superfamily > PPP Fe-Zn-dependent phosphatase families
Child terms with annotated genes: Protein modification > phosphorylation > protein serine/threonine phosphatase superfamily > PPP Fe-Zn-dependent phosphatase families > PP4-class phosphatase complex > catalytic component PP4c (1); Protein modification > phosphorylation > protein serine/threonine phosphatase superfamily > PPP Fe-Zn-dependent phosphatase families > PP4-class phosphatase complex > regulatory component PP4R2L (1); Protein modification > phosphorylation > protein serine/threonine phosphatase superfamily > PPP Fe-Zn-dependent phosphatase families > PP4-class phosphatase complex > regulatory component PP4R3 (1)

Protein modification > phosphorylation > protein serine/threonine phosphatase superfamily > PPP Fe-Zn-dependent phosphatase families > PP4-class phosphatase complex > catalytic component PP4c (1):
SMO144G0104

Protein modification > phosphorylation > protein serine/threonine phosphatase superfamily > PPP Fe-Zn-dependent phosphatase families > PP4-class phosphatase complex > regulatory component PP4R2L (1):
SMO141G0301

Protein modification > phosphorylation > protein serine/threonine phosphatase superfamily > PPP Fe-Zn-dependent phosphatase families > PP4-class phosphatase complex > regulatory component PP4R3 (1):
SMO174G0063
